Phosphotransferase system (PTS) - Tessaracoccus palaemonis
KEGG pathway tej02060
Organism: Tessaracoccus palaemonis (Prokaryotes > Bacteria > Actinomycetota > Tessaracoccus)
The steps and any description are KEGG's general ones. This genome's genes are matched to them by orthology.
Only part of this genome's gene assignments is listed here.
Class: Environmental Information Processing > Membrane transport

[Interactions and regulation (reference wiring, genes placed by orthology)]
- ptsP/KDB89_02885 [ptsI] activates KDB89_02890 [ptsH]/KDB89_11130 [ptsH] by phosphorylation.
- KDB89_02890 [ptsH]/KDB89_11130 [ptsH] activates KDB89_07485 [crr], KDB89_04670 [bglF] and the complex of KDB89_02900 [srlE] + KDB89_02895 [srlB] + KDB89_02905 [srlA] by phosphorylation.
- KDB89_07485 [crr] is linked to D-Glucose 6-phosphate (relation type not given).
- KDB89_07485 [crr] is linked to Maltose 6'-phosphate/D-Glucose 6-phosphate (relation type not given).
- KDB89_04670 [bglF] is linked to Arbutin 6-phosphate/Salicin 6-phosphate (relation type not given).
- KDB89_07485 [crr] is linked to Arbutin 6-phosphate/Salicin 6-phosphate/6-Phospho-beta-D-glucosyl-(1,4)-D-glucose (relation type not given).
- KDB89_07485 [crr] is linked to N-Acetylmuramic acid 6-phosphate (relation type not given).
- KDB89_07485 [crr] is linked to alpha,alpha'-Trehalose 6-phosphate (relation type not given).
- The complex of KDB89_02900 [srlE] + KDB89_02895 [srlB] + KDB89_02905 [srlA] is linked to Sorbitol 6-phosphate (relation type not given).
- ptsP/KDB89_02885 [ptsI] activates ptsP/KDB89_02890 [ptsH]/KDB89_11130 [ptsH] by phosphorylation.
- D-Glucose is linked to KDB89_07485 [crr] (relation type not given).
- KDB89_00510 [fruK] is linked to beta-D-Fructose 1,6-bisphosphate (relation type not given).
- Maltose/D-Glucose is linked to KDB89_07485 [crr] (relation type not given).
- Arbutin/Salicin is linked to KDB89_04670 [bglF] (relation type not given).
- Arbutin/Salicin/Cellobiose is linked to KDB89_07485 [crr] (relation type not given).
- alpha,alpha-Trehalose is linked to KDB89_07485 [crr] (relation type not given).
- N-Acetylmuramate is linked to KDB89_07485 [crr] (relation type not given).
- D-Sorbitol is linked to the complex of KDB89_02900 [srlE] + KDB89_02895 [srlB] + KDB89_02905 [srlA] (relation type not given).

[Genes]
- KDB89_00510: 1-phosphofructokinase [K00882; EC 2.7.1.56]
- KDB89_04670: PTS transporter subunit EIIB [K02757; EC 2.7.1.-]
- KDB89_07485: PTS glucose transporter subunit IIA [K02777; EC 2.7.1.-]
- KDB89_02895: PTS glucitol/sorbitol transporter subunit IIA [K02781; EC 2.7.1.198]
- KDB89_02900: PTS glucitol/sorbitol transporter subunit IIB [K02782; EC 2.7.1.198]
- KDB89_02905: PTS glucitol/sorbitol transporter subunit IIC [K02783]
- KDB89_02890: HPr family phosphocarrier protein [K02784]
- KDB89_11130: HPr family phosphocarrier protein [K02784]
- KDB89_02885: phosphoenolpyruvate--protein phosphotransferase [K08483; EC 2.7.3.9]
- ptsP (KDB89_05535): phosphoenolpyruvate--protein phosphotransferase [K08483; EC 2.7.3.9]
- ptsP (KDB89_04665): phosphoenolpyruvate--protein phosphotransferase [K23993; EC 2.7.3.9, 2.7.1.202]
